Organism: Corynebacterium diphtheriae NCTC 13129. Proteins placed by automatic annotation (unreviewed entries).

Member. Genes: DIP1386 (Q6NGW4)
  a CDP-1,2-diacyl-sn-glycerol + 1D-myo-inositol 3-phosphate = a 1,2-diacyl-sn-glycero-3-phospho-(1D-myo-inositol-3-phosphate) + CMP + H(+) [RHEA:60504]
  1,2-di-(9Z-octadecenoyl)-sn-glycero-3-cytidine-5'-diphosphate + 1D-myo-inositol 3-phosphate = 1,2-di-(9Z-octadecenoyl)-sn-glycero-3-phospho-(1D-myo-inositol-3-phosphate) + CMP + H(+) [RHEA:61216]

Pathway: phosphatidylinositol phosphate biosynthesis (phospholipid metabolism) in Corynebacterium diphtheriae NCTC 13129.
